Organism: Cyanidioschyzon merolae
Source: MapMan bin assignment (Mercator4 X4, Ensembl Plants 39)

Genes assigned to this bin (1):
- CYME_CMJ126C (hypothetical protein)

MapMan bin: Photosynthesis > photophosphorylation > photosystem II > assembly and maintenance > HHL1 protein
Identifier: 1.1.1.3.23
Parent bin: Photosynthesis > photophosphorylation > photosystem II > assembly and maintenance
